Pathway: Carotenoid biosynthesis - Kinneretia aquatilis
KEGG pathway paqa00906
Organism: Kinneretia aquatilis (Prokaryotes > Bacteria > Betaproteobacteria > Roseateles)
Projected from a reference pathway through KEGG orthologs, so not all of it need apply to this organism.
Class: Metabolism > Metabolism of terpenoids and polyketides

[Reactions]
  Geranylgeranyl diphosphate => Prephytoene diphosphate. 2 Geranylgeranyl diphosphate <=> Diphosphate + Prephytoene diphosphate (R02065, EC 2.5.1.32). Catalysed by 15-cis-phytoene synthase: hpnD (K9V56_007430).
  Prephytoene diphosphate => 15-cis-Phytoene. Prephytoene diphosphate <=> Diphosphate + 15-cis-Phytoene (R04218, EC 2.5.1.32). Catalysed by 15-cis-phytoene synthase: hpnD.
  Prephytoene diphosphate => 15-cis-Phytoene. Prephytoene diphosphate <=> all-trans-Phytoene + Diphosphate (R07270, EC 2.5.1.32). Catalysed by 15-cis-phytoene synthase: hpnD.
